# Pcdhb4
Organism: Mus musculus (translated from human by orthology)
Identifier: Q91XZ6

Regulation collected from pathway and interaction resources:
- Pcdhb4 acts on Pcdhb4 [CellChatDB; PMID 32694982, 35253643]